UDP-alpha-D-xylose biosynthesis in Brevundimonas intermedia

Class: Nucleotide-sugar biosynthesis. Proteins placed by automatic annotation (unreviewed entries).

Other members. Genes: EGY25_03080 (A0A4Y9RZZ0)
